MapMan bin: Solute transport > carrier-mediated transport > MOP superfamily > MATE family > metal-citrate complex transporter (FRD)
Species: Oryza sativa Kitaake
Database: MapMan bin assignment (PLAZA 5.0)
Identifier: 24.2.4.1.3
Parent bin: Solute transport > carrier-mediated transport > MOP superfamily > MATE family

Genes assigned to this bin (7):
- OsKitaake10g051000
- OsKitaake02g398000
- OsKitaake12g005100
- OsKitaake11g002100
- OsKitaake03g090100
- OsKitaake09g188100
- OsKitaake01g449000
